# Ddhd1
Organism: Mus musculus (translated from human by orthology)
Evidence: text mining, prediction, high-throughput screens or automatic expansion of pathway diagrams; not curated as such by hand
Identifier: F8WHP5

Text-mined or predicted regulation:
Esr1 (Estrogen receptor) regulates transcription of Ddhd1 [HTRIdb, PAZAR, DoRothEA confidence D; PMID 18414489]
Transcription factors without a cited paper, each regulates transcription of Ddhd1: Atf4, Esr2, Terf1, Terf2 [ReMap, DoRothEA confidence D]; Cebpa, Ctcf, E2f1, E2f4, Egr1, Ets1, Fos, Foxa1, Gata2, Gata3, Hnf4a, Prdm14, Runx1, Stat1, Tal1, Tfap2c, Tp53 [PAZAR, DoRothEA confidence D]